TRNA-queuosine biosynthesis in Novosphingobium barchaimii LL02

Class: tRNA modification. Proteins placed by automatic annotation (unreviewed entries).

Member: preQ1 synthase (EC 1.7.1.13). Genes: queF (V474_05510, A0A0J8A629)
  7-aminomethyl-7-carbaguanine + 2 NADP(+) = 7-cyano-7-carbaguanine + 2 NADPH + 3 H(+) [RHEA:13409]
Member: tRNA-guanosine(34) preQ1 transglycosylase (EC 2.4.2.29). Genes: tgt (V474_09950, A0A0J8AZE3)
  7-aminomethyl-7-carbaguanine + guanosine(34) in tRNA = 7-aminomethyl-7-carbaguanosine(34) in tRNA + guanine [RHEA:24104]
Member: S-adenosylmethionine:tRNA ribosyltransferase-isomerase (EC 2.4.99.17). Genes: queA (V474_09970, A0A0J7Y6I0)
  7-aminomethyl-7-carbaguanosine(34) in tRNA + S-adenosyl-L-methionine = epoxyqueuosine(34) in tRNA + adenine + L-methionine + 2 H(+) [RHEA:32155]
Member: epoxyqueuosine reductase (EC 1.17.99.6). Genes: queG (V474_20600, A0A0J7XUF7)
  epoxyqueuosine(34) in tRNA + AH2 = queuosine(34) in tRNA + A + H2O [RHEA:32159]
